AGORA2 Paenibacillus rubinfantis DSM 101191: Alanine and aspartate metabolism
Organism: Paenibacillus rubinfantis DSM 101191
11 reactions and 20 genes.
Reactions are grouped by the subsystem they have in other AGORA2 strains.

reaction | equation | compartment | EC | gene rule | PMID
AGTi: Alanine glyoxylate aminotransferase (irreversible) | L-alanine + glyoxylate → Glycine + Pyruvate | cytoplasm | 2.6.1.44 | BN3277_RS13590 | -
ALAD_R: Alanine dehydrogenase (EC 1.4.1.1) | L-alanine + Water + Nicotinamide adenine dinucleotide ⇌ proton + Nicotinamide adenine dinucleotide - reduced + Ammonium + Pyruvate | cytoplasm | 1.4.1.1 | BN3277_RS23770 | -
ALAR: Alanine Racemase | L-alanine ⇌ D-alanine | cytoplasm | 5.1.1.1 | BN3277_RS23760 or BN3277_RS22700 | -
ALAALA: D-alanine--D-alanine ligase (EC 6.3.2.4) | 2 D-alanine + ATP → ADP + D-Alanyl-D-alanine + proton + hydrogenphosphate | cytoplasm | 6.3.2.4 | BN3277_RS11245 or BN3277_RS23775 | -
ALAALAD: D-alanine-D-alanine dipeptidase | D-Alanyl-D-alanine + Water → 2 D-alanine | cytoplasm | 3.4.13.22 | BN3277_RS17020 | -
ARGSL: Argininosuccinate Lyase | N(omega)-(L-Arginino)succinate ⇌ L-arginine + Fumarate | cytoplasm | 4.3.2.1 | BN3277_RS08095 | -
ARGSS: Argininosuccinate Synthase | L-aspartate + ATP + L-citrulline → AMP + N(omega)-(L-Arginino)succinate + proton + Diphosphate | cytoplasm | 6.3.4.5 | BN3277_RS08090 | -
ASNS1: Asparagine Synthase (Glutamine-Hydrolysing) | L-aspartate + ATP + L-glutamine + Water → AMP + L-asparagine + L-glutamate + proton + Diphosphate | cytoplasm | 6.3.5.4 | BN3277_RS03690 | -
r0127: L-Asparagine Amidohydrolase / Cyanoamino Acid Metabolism / Nitrogen Metabolism Ec:3.5.1.1 Ec:3.5.1.38 | L-asparagine + Water → L-aspartate + Ammonium | cytoplasm | 3.5.1.38 | BN3277_RS12990 | -
ASPT: L-aspartase | L-aspartate → Fumarate + Ammonium | cytoplasm | 4.3.1.1 | BN3277_RS00565 | -
ASPTA: Aspartate Transaminase | 2-Oxoglutarate + L-aspartate ⇌ L-glutamate + Oxaloacetate | cytoplasm | 2.6.1.1 | BN3277_RS23780 or BN3277_RS21730 or BN3277_RS03940 or BN3277_RS03930 or BN3277_RS19940 or BN3277_RS06855 or BN3277_RS10365 or BN3277_RS13235 | -

Genes: BN3277_RS13590, BN3277_RS11245, BN3277_RS23775, BN3277_RS17020, BN3277_RS23770, BN3277_RS23760, BN3277_RS22700, BN3277_RS08095, BN3277_RS08090, BN3277_RS03690, BN3277_RS00565, BN3277_RS23780, BN3277_RS21730, BN3277_RS03940, BN3277_RS03930, BN3277_RS19940, BN3277_RS06855, BN3277_RS10365, BN3277_RS13235, BN3277_RS12990